Carbohydrate-active enzymes of one genome, by CAZy family (locus or protein name [GenBank protein]).
Glycoside Hydrolases (GH) in 52 proteins; GlycosylTransferases (GT) in 32 proteins; Carbohydrate Esterases (CE) in 8 proteins; Carbohydrate-Binding Modules (CBM) in 19 proteins

GH1
  KLF35_11705 [UBK77337.1]
  KLF35_13275 [UBK77618.1]
GH2
  KLF35_03930 [UBK75902.1]
  KLF35_06455 [UBK76375.1]
  KLF35_03720 [UBK75862.1]
GH2+GH2+CBM51
  KLF35_09295 [UBK76915.1]
GH13
  KLF35_13245 [UBK77612.1]
  KLF35_02060 [UBK75551.1]
GH16+CBM4+CBM4+CBM4
  KLF35_13295 [UBK77621.1]
GH20
  KLF35_05170 [UBK76128.1]
  KLF35_04735 [UBK76043.1]
GH23
  KLF35_09895 [UBK77027.1]
GH25
  KLF35_06650 [UBK76409.1]
GH29
  KLF35_03235 [UBK75769.1]
  KLF35_09305 [UBK76917.1]
GH31
  KLF35_11910 [UBK77368.1]
GH32
  KLF35_04510 [UBK76003.1]
  KLF35_07625 [UBK76597.1]
GH33
  KLF35_04225 (NanH) [UBK75954.1]
GH36
  KLF35_02425 [UBK75616.1]
GH38
  KLF35_07110 [UBK76497.1]
  KLF35_04030 [UBK75919.1]
  KLF35_10340 [UBK77112.1]
GH42
  KLF35_00885 [UBK77687.1]
GH63
  KLF35_01810 [UBK75506.1]
GH73
  KLF35_03025 [UBK75727.1]
  KLF35_06305 [UBK76347.1]
GH77
  KLF35_11905 (MalQ) [UBK77367.1]
GH84
  KLF35_07585 [UBK76589.1]
GH84+CBM32
  KLF35_06320 (NagJ) [UBK76349.1]
GH85+CBM32
  KLF35_03860 [UBK75889.1]
GH95+CBM51
  KLF35_09300 [UBK76916.1]
GH101
  KLF35_03370 [UBK75795.1]
GH112
  KLF35_02725 (GnpA) [UBK75673.1]
GH123
  KLF35_06450 [UBK76374.1]
GH125
  KLF35_02105 [UBK75559.1]
GH126
  KLF35_09890 [UBK77026.1]
GH133
  KLF35_11895 [UBK77365.1]
GH190
  KLF35_13080 [UBK77580.1]
GHnc
  KLF35_13945 [UBK77798.1]
  KLF35_07250 [UBK76524.1]
  KLF35_00220 [UBK75239.1]
GT2
  KLF35_10305 [UBK77105.1]
  KLF35_02290 [UBK75592.1]
  KLF35_03010 [UBK75724.1]
  KLF35_02370 [UBK75607.1]
  KLF35_03475 [UBK75815.1]
  KLF35_02365 [UBK75606.1]
  KLF35_02270 [UBK75589.1]
  KLF35_02910 [UBK75705.1]
  KLF35_02980 [UBK75718.1]
GT4
  KLF35_02345 [UBK75602.1]
  KLF35_11095 [UBK77249.1]
  KLF35_02260 [UBK75587.1]
  KLF35_03205 [UBK75763.1]
  KLF35_11115 [UBK77253.1]
  KLF35_02355 [UBK75604.1]
  KLF35_02280 [UBK75591.1]
GT5
  KLF35_00475 (GlgA) [UBK77686.1]
GT26
  KLF35_09280 [UBK76912.1]
  KLF35_02350 [UBK75603.1]
GT28
  KLF35_10265 (fragment) [UBK77730.1]
  KLF35_11030 [UBK77732.1]
GT35
  KLF35_11900 [UBK77366.1]
  KLF35_00480 [UBK75279.1]
GT51
  KLF35_09745 [UBK76999.1]
GT119
  KLF35_09220 (SpovE) [UBK76901.1]
  KLF35_10630 (RodA) [UBK77168.1]
  KLF35_01705 [UBK75486.1]
GT122
  KLF35_02275 [UBK75590.1]
GTnc
  KLF35_01390 [UBK75429.1]
  KLF35_01405 [UBK75432.1]
  KLF35_01395 [UBK75430.1]
  KLF35_09275 [UBK76911.1]
CE4
  KLF35_07370 [UBK76548.1]
  KLF35_09480 (PdaB) [UBK76948.1]
  KLF35_09265 (PdaA) [UBK76909.1]
  KLF35_07960 [UBK76661.1]
  KLF35_03905 [UBK75898.1]
  KLF35_07505 [UBK76573.1]
  KLF35_07675 [UBK76606.1]
CE9
  KLF35_10850 (NagA) [UBK77208.1]
CBM32
  KLF35_03950 [UBK75906.1]
CBM32+CBM32+GH20+CBM32
  KLF35_06875 [UBK76453.1]
CBM32+CBM40+GH33
  KLF35_02650 (NanJ) [UBK75658.1]
CBM32+GH36+CBM32
  KLF35_06445 [UBK76373.1]
CBM32+GH89+CBM32+CBM32+CBM32+CBM32+CBM32
  KLF35_04080 [UBK75929.1]
CBM34+GH13
  KLF35_00485 [UBK75280.1]
  KLF35_03830 [UBK75883.1]
CBM40+GH33
  KLF35_03505 (NanI) [UBK75821.1]
CBM48+GH13
  KLF35_07680 (PulA) [UBK76607.1]
  KLF35_00470 (GlgB) [UBK75278.1]
  KLF35_07860 (PulA) [UBK76642.1]
CBM50
  KLF35_11075 [UBK77245.1]
CBM51+CBM51
  KLF35_06490 [UBK76381.1]

Name of this entry: Clostridium perfringens 310/85.